7,8-dihydroneopterin triphosphate biosynthesis in Erythrobacter aureus

Class: Cofactor biosynthesis. Proteins placed by automatic annotation (unreviewed entries).

Sub-pathway: 7,8-dihydroneopterin triphosphate from GTP
Step 1 of 1: GTP cyclohydrolase I (EC 3.5.4.16). Genes: folE (DVR09_08665, A0A345YEP3)
  GTP + H2O = 7,8-dihydroneopterin 3'-triphosphate + formate + H(+) [RHEA:17473]
